Organism: Aristophania vespae. Proteins placed by automatic annotation (unreviewed entries).

Sub-pathway: chorismate from D-erythrose 4-phosphate and phosphoenolpyruvate
Step 2 of 7: 3-dehydroquinate synthase (EC 4.2.3.4); shikimate kinase (EC 2.7.1.71). Genes: aroB (GT348_02660, A0A6P1NI41)
  7-phospho-2-dehydro-3-deoxy-D-arabino-heptonate = 3-dehydroquinate + phosphate [RHEA:21968]
  shikimate + ATP = 3-phosphoshikimate + ADP + H(+) [RHEA:13121]
Step 3 of 7: 3-dehydroquinate dehydratase (EC 4.2.1.10). Genes: aroQ (GT348_01660, A0A6P1NII6)
  3-dehydroquinate = 3-dehydroshikimate + H2O [RHEA:21096]
Step 4 of 7: shikimate dehydrogenase (NADP(+)) (EC 1.1.1.25). Genes: aroE (GT348_04695, A0A6P1NGM3), aroE (GT348_08050, A0A6P1NI30)
  shikimate + NADP(+) = 3-dehydroshikimate + NADPH + H(+) [RHEA:17737]
Step 6 of 7: 3-phosphoshikimate 1-carboxyvinyltransferase (EC 2.5.1.19). Genes: aroA (GT348_01020, A0A6P1NC90)
  3-phosphoshikimate + phosphoenolpyruvate = 5-O-(1-carboxyvinyl)-3-phosphoshikimate + phosphate [RHEA:21256]
Step 7 of 7: chorismate synthase (EC 4.2.3.5). Genes: aroC (GT348_04570, A0A6P1NDV6)
  5-O-(1-carboxyvinyl)-3-phosphoshikimate = chorismate + phosphate [RHEA:21020]

Pathway: chorismate biosynthesis (metabolic intermediate biosynthesis) in Aristophania vespae.
